Heparan sulfate biosynthesis in Mus musculus

Class: Glycan metabolism. Proteins placed by automatic annotation (unreviewed entries).

Member: protein xylosyltransferase (EC 2.4.2.26). Genes: Xylt2 (F2Z436), Xylt1 (F8VPK6)
  L-seryl-[protein] + UDP-alpha-D-xylose = 3-O-(beta-D-xylosyl)-L-seryl-[protein] + UDP + H(+) [RHEA:50192]
Other members. Genes: Ndst3 (D3YXE5)
